One subsystem of 228230.4 (emmamglass/ProbioticsAndWomensHealth), a genome-scale metabolic model of Mycolicibacterium canariasense: 3 reactions and 33 genes.
The model file names no subsystems; reactions are grouped by the subsystem or pathway that their identifiers have in BiGG, VMH, KEGG or MetaCyc, so a group may be only a fragment of its pathway.
Gene identifiers with a prefix, such as mgro:FZ046_22955, appear to be sequence matches in KEGG and can belong to other species.

1. Acyl-Coa Oxidase, EC 1.3.3.6
   Myristoyl-CoA + O2 -> H2O2 + (2E)-Tetradecenoyl-CoA  (cytosol)
   Genes: mgro:FZ046_22955 or myv:G155_00435 or myn:MyAD_15775 or paut:Pdca_33090 or fre:Franean1_4497 or rpa:RPA1710 or rca:Rcas_1889 or bbet:F8237_09150 or rpc:RPC_2197 or myn:MyAD_02830 or cdo:CDOO_09020 or rhb:NY08_1957 or psee:FRP1_20730 or mdx:BTO20_33560 or mdx:BTO20_24890 or mter:4434518_03891 or mmc:Mmcs_4305 or mgro:FZ046_14590 or rpt:Rpal_1908 or psey:GU243_03785 or boz:DBV39_08730 or rha:RHA1_ro05247 or rpa:RPA4798 or eke:EK0264_09235 or mter:4434518_03880 or rpa:RPA1709

2. Acyl-Coa Oxidase, EC 1.3.3.6
   Palmitoyl-CoA + O2 -> H2O2 + (2E)-Hexadecenoyl-CoA  (cytosol)
   Genes: mgro:FZ046_22955 or myv:G155_00435 or myn:MyAD_15775 or paut:Pdca_33090 or fre:Franean1_4497 or rpa:RPA1710 or rca:Rcas_1889 or bbet:F8237_09150 or rpc:RPC_2197 or myn:MyAD_02830 or cdo:CDOO_09020 or rhb:NY08_1957 or psee:FRP1_20730 or mdx:BTO20_33560 or mdx:BTO20_24890 or mter:4434518_03891 or mmc:Mmcs_4305 or mgro:FZ046_14590 or rpt:Rpal_1908 or psey:GU243_03785 or boz:DBV39_08730 or rha:RHA1_ro05247 or rpa:RPA4798 or eke:EK0264_09235 or mter:4434518_03880 or rpa:RPA1709

3. Acyl-Coa Oxidase, EC 1.3.3.6
   Hexanoyl-CoA + O2 -> H2O2 + (2E)-Hexenoyl-CoA  (cytosol)
   Genes: mgro:FZ046_22955 or myv:G155_00435 or myn:MyAD_15775 or reh:H16_B0752 or chy:CHY_1350 or paut:Pdca_33090 or fre:Franean1_4497 or rpa:RPA1710 or rca:Rcas_1889 or bbet:F8237_09150 or rpc:RPC_2197 or ctc:CTC_01387 or myn:MyAD_02830 or cdo:CDOO_09020 or rhb:NY08_1957 or psee:FRP1_20730 or mdx:BTO20_33560 or vil:CFK37_07720 or mdx:BTO20_24890 or gps:C427_1949 or mter:4434518_03891 or gwc:GWCH70_3341 or mmc:Mmcs_4305 or mgro:FZ046_14590 or rpt:Rpal_1908 or psey:GU243_03785 or boz:DBV39_08730 or rha:RHA1_ro05247 or rpa:RPA4798 or eke:EK0264_09235 or bmb:BruAb1_1314 or mter:4434518_03880 or rpa:RPA1709

Genes: mgro:FZ046_22955, myv:G155_00435, myn:MyAD_15775, paut:Pdca_33090, fre:Franean1_4497, rpa:RPA1710, rca:Rcas_1889, bbet:F8237_09150, rpc:RPC_2197, myn:MyAD_02830, cdo:CDOO_09020, rhb:NY08_1957, psee:FRP1_20730, mdx:BTO20_33560, mdx:BTO20_24890, mter:4434518_03891, mmc:Mmcs_4305, mgro:FZ046_14590, rpt:Rpal_1908, psey:GU243_03785, boz:DBV39_08730, rha:RHA1_ro05247, rpa:RPA4798, eke:EK0264_09235, mter:4434518_03880, rpa:RPA1709, reh:H16_B0752, chy:CHY_1350, ctc:CTC_01387, vil:CFK37_07720, gps:C427_1949, gwc:GWCH70_3341, bmb:BruAb1_1314

Subsystem: fatty acid beta-oxidation II (peroxisome)